Organism: Helianthus annuus. Proteins placed by automatic annotation (unreviewed entries).

Sub-pathway: allantoate from (S)-allantoin
Step 1 of 1: allantoinase (EC 3.5.2.5). Genes: ATALN (HannXRQ_Chr04g0124101, A0A251V1V9)
  (S)-allantoin + H2O = allantoate + H(+) [RHEA:17029]

Pathway: (S)-allantoin degradation (nitrogen metabolism) in Helianthus annuus.
